Pathway: Arginine and proline metabolism - Staphylococcus saccharolyticus
KEGG pathway ssac00330
Organism: Staphylococcus saccharolyticus (Prokaryotes > Bacteria > Bacilli > Staphylococcus)
Derived from the reference map by orthology, which does not show that the pathway is active here.
Class: Metabolism > Amino acid metabolism

Reactions:
- N4-Acetylaminobutanal => 4-Acetamidobutanoate. N4-Acetylaminobutanal + NAD+ + H2O <=> 4-Acetamidobutanoate + NADH + H+ (R05050, EC 1.2.1.3). Catalysed by aldehyde dehydrogenase (NAD+): I6I31_00645, I6I31_02355.
- L-Proline => (S)-1-Pyrroline-5-carboxylate. L-Proline + Quinone <=> (S)-1-Pyrroline-5-carboxylate + Hydroquinone (R01253, EC 1.5.5.2). Catalysed by proline dehydrogenase: I6I31_10820.
- 4-Aminobutyraldehyde => 4-Aminobutanoate. 4-Aminobutyraldehyde + NADP+ + H2O <=> 4-Aminobutanoate + NADPH + H+ (R01986, EC 1.2.1.3). Catalysed by aldehyde dehydrogenase (NAD+): I6I31_00645, I6I31_02355.
- 4-Aminobutyraldehyde => 4-Aminobutanoate. 4-Aminobutyraldehyde + NAD+ + H2O <=> 4-Aminobutanoate + NADH + H+ (R02549, EC 1.2.1.3). Catalysed by aldehyde dehydrogenase (NAD+): I6I31_00645, I6I31_02355.
- Putrescine => N-Acetylputrescine. Acetyl-CoA + Putrescine <=> CoA + N-Acetylputrescine (R01154, EC 2.3.1.57). Catalysed by diamine N-acetyltransferase: I6I31_05080.
- L-erythro-4-Hydroxyglutamate => (4R)-4-Hydroxy-2-oxoglutarate. D-Aspartate + (4R)-4-Hydroxy-2-oxoglutarate <=> Oxaloacetate + L-erythro-4-Hydroxyglutamate (R05053, EC 2.6.1.21). Catalysed by D-alanine transaminase: dat (I6I31_10710).
